Tetrahydrofolylpolyglutamate biosynthesis in Malassezia globosa CBS 7966

Class: Cofactor biosynthesis. Proteins placed by automatic annotation (unreviewed entries).

Member: tetrahydrofolate synthase (EC 6.3.2.17). Genes: MGL_2690 (A8Q507)
  (6S)-5,6,7,8-tetrahydrofolyl-(gamma-L-Glu)(n) + L-glutamate + ATP = (6S)-5,6,7,8-tetrahydrofolyl-(gamma-L-Glu)(n+1) + ADP + phosphate + H(+) [RHEA:10580]
Other members. Genes: MGL_2156 (A8Q271)
